Protein degradation > peptidase families > metallopeptidase activities > M3 protease
Chondrus crispus, MapMan bin assignment (Mercator4 X4, Ensembl Plants 39)

Identifier: 19.5.5.1
Parent bin: Protein degradation > peptidase families > metallopeptidase activities

Genes assigned to this bin (1):
- CHC_T00003664001 (hypothetical protein)
